EGFR tyrosine kinase inhibitor resistance - Cercocebus atys (sooty mangabey)
KEGG pathway caty01521
Organism: Cercocebus atys (sooty mangabey) (Eukaryotes > Animals > Mammals > Primates)
Genes are placed on KEGG's reference pathway by orthology. The organism may not use every step.
Class: Human Diseases > Drug resistance: antineoplastic

[Interactions and regulation (reference wiring, genes placed by orthology)]
- EGF activates EGFR, the complex of ERBB2 + EGFR and the complex of EGFR + ERBB3.
- The complex of ERBB2 + EGFR activates JAK1/JAK2, SRC, GAB1, PLCG1/PLCG2 and SHC1 group (SHC1, SHC2, SHC3, SHC4, 105585292 [SHC1], 105585293 [SHC1]).
- SRC activates STAT3 by phosphorylation.
- JAK1/JAK2 activates STAT3 by phosphorylation.
- STAT3 binds STAT3.
- GAB1 activates PIK3CD group (PIK3CD, PIK3CB, PIK3CA, PIK3R2, PIK3R3, PIK3R1).
- PIK3CD group activates Phosphatidylinositol-3,4,5-trisphosphate.
- Phosphatidylinositol-3,4,5-trisphosphate activates AKT3/AKT1/AKT2.
- AKT3/AKT1/AKT2 activates MTOR by phosphorylation.
- AKT3/AKT1/AKT2 inhibits BAD, GSK3B and FOXO3 by phosphorylation.
- FOXO3 induces expression of BCL2L11.
- MTOR activates RPS6KB2/RPS6KB1 by phosphorylation.
- MTOR inhibits EIF4EBP1 by phosphorylation.
- RPS6KB2/RPS6KB1 activates 105584014 [RP-S6e].
- EIF4EBP1 inhibits EIF4E/EIF4E1B/EIF4E2.
- SHC1 group activates GRB2.
- GRB2 activates SOS2/SOS1.
- SOS2/SOS1 activates HRAS/KRAS/NRAS.
- HRAS/KRAS/NRAS activates BRAF/RAF1/ARAF.
- BRAF/RAF1/ARAF activates MAP2K1/MAP2K2 by phosphorylation.
- MAP2K1/MAP2K2 activates MAPK1/MAPK3 by phosphorylation.
- MAPK1/MAPK3 inhibits BCL2L11 by phosphorylation.
- BCL2L11 activates BAX.
- BCL2L11 inhibits BCL2L1 and BCL2.
- BCL2L1 inhibits BAX.
- BCL2 inhibits BAX.
- PLCG1/PLCG2 activates Diacylglycerol.
- Diacylglycerol activates PRKCA/PRKCB/PRKCG.
- PRKCA/PRKCB/PRKCG indirectly activates BRAF/RAF1/ARAF.
- EGFR activates JAK1/JAK2, SRC, GAB1, PLCG1/PLCG2 and SHC1 group.
- The complex of EGFR + ERBB3 activates JAK1/JAK2, SRC, GAB1, PLCG1/PLCG2 and SHC1 group.
- TGFA activates EGFR, the complex of ERBB2 + EGFR and the complex of EGFR + ERBB3.
- Gefitinib (JP19/USAN/INN) inhibits EGFR (this link is lost in the disease state).
- Erlotinib (INN) inhibits EGFR (this link is lost in the disease state).
- NRG1/NRG2 activates the complex of EGFR + ERBB3 and the complex of ERBB3 + ERBB2.
- The complex of ERBB3 + ERBB2 activates JAK1/JAK2, SRC, GAB1, PLCG1/PLCG2 and SHC1 group.
- PTEN inhibits Phosphatidylinositol-3,4,5-trisphosphate (this link is lost in the disease state).
- HGF activates the complex of MET + ERBB3 and MET.
- MET activates ERBB3 by phosphorylation.
- MET activates JAK1/JAK2, SRC, GAB1, PLCG1/PLCG2 and SHC1 group.
- The complex of MET + ERBB3 activates JAK1/JAK2, SRC, GAB1, PLCG1/PLCG2 and SHC1 group.
- IGF1 activates IGF1R.
- IGF1R activates JAK1/JAK2, SRC, GAB1, PLCG1/PLCG2 and SHC1 group.
- VEGFA activates KDR.
- KDR activates JAK1/JAK2, SRC, GAB1, PLCG1/PLCG2 and SHC1 group.
- PDGFA group (PDGFA, PDGFB, PDGFD, PDGFC) activates PDGFRA/PDGFRB.
- PDGFRA/PDGFRB activates JAK1/JAK2, SRC, GAB1, PLCG1/PLCG2 and SHC1 group.
- NF1 inhibits HRAS/KRAS/NRAS (this link is lost in the disease state).
- FGF2 activates FGFR2/FGFR3.
- FGFR2/FGFR3 activates JAK1/JAK2, SRC, GAB1, PLCG1/PLCG2 and SHC1 group.
- GAS6 activates AXL.
- AXL activates JAK1/JAK2, SRC, GAB1, PLCG1/PLCG2 and SHC1 group.
- IL6 activates IL6R.
- IL6R activates JAK1/JAK2, SRC, GAB1, PLCG1/PLCG2 and SHC1 group.

[Genes]
- PIK3CD (105580892): phosphatidylinositol 4,5-bisphosphate 3-kinase catalytic subunit delta isoform isoform X1 [K00922; EC 2.7.1.153]
- PIK3CB (105586383): phosphatidylinositol 4,5-bisphosphate 3-kinase catalytic subunit beta isoform isoform X1 [K00922; EC 2.7.1.153]
- PIK3CA (105597716): LOW QUALITY PROTEIN: phosphatidylinositol 4,5-bisphosphate 3-kinase catalytic subunit alpha isoform [K00922; EC 2.7.1.153]
- PTEN (105587171): phosphatidylinositol 3,4,5-trisphosphate 3-phosphatase and dual-specificity protein phosphatase PTEN isoform X1 [K01110; EC 3.1.3.16, 3.1.3.48, 3.1.3.67]
- PLCG1 (105588401): 1-phosphatidylinositol 4,5-bisphosphate phosphodiesterase gamma-1 isoform X1 [K01116; EC 3.1.4.11]
- BAD (105577493): bcl2-associated agonist of cell death [K02158]
- BAX (105595265): apoptosis regulator BAX isoform X1 [K02159]
- BCL2 (105590006): apoptosis regulator Bcl-2 isoform X1 [K02161]
- PIK3R2 (105571321): phosphatidylinositol 3-kinase regulatory subunit beta [K02649]
- PIK3R3 (105594576): phosphatidylinositol 3-kinase regulatory subunit gamma isoform X1 [K02649]
- PIK3R1 (105599262): phosphatidylinositol 3-kinase regulatory subunit alpha isoform X1 [K02649]
- PRKCA (105599331): protein kinase C alpha type isoform X1 [K02677; EC 2.7.11.13]
- HRAS (105577198): GTPase HRas isoform X1 [K02833]
- 105584014: small subunit ribosomal protein S6e [K02991]
- GSK3B (105589738): glycogen synthase kinase-3 beta isoform X1 [K03083; EC 2.7.11.26]
- SOS2 (105586728): son of sevenless homolog 2 [K03099]
- SOS1 (105597205): son of sevenless homolog 1 isoform X1 [K03099]
- EIF4E (105571343): eukaryotic translation initiation factor 4E isoform X1 [K03259]
- EIF4E1B (105581706): eukaryotic translation initiation factor 4E type 1B isoform X1 [K03259]
- EIF4E2 (105591628): eukaryotic translation initiation factor 4E type 2 isoform X1 [K03259]
- EGF (105571434): pro-epidermal growth factor isoform X1 [K04357]
- PDGFA (105571784): platelet-derived growth factor subunit A isoform X1 [K04359]
- EGFR (105588269): epidermal growth factor receptor isoform X1 [K04361; EC 2.7.10.1]
- PDGFRA (105592013): LOW QUALITY PROTEIN: platelet-derived growth factor receptor alpha [K04363; EC 2.7.10.1]
- GRB2 (105577731): growth factor receptor-bound protein 2 [K04364]
- BRAF (105589671): serine/threonine-protein kinase B-raf isoform X1 [K04365; EC 2.7.11.1]
- RAF1 (105585803): RAF proto-oncogene serine/threonine-protein kinase isoform X1 [K04366; EC 2.7.11.1]
- MAP2K1 (105601165): dual specificity mitogen-activated protein kinase kinase 1 [K04368; EC 2.7.12.2]
- MAP2K2 (105591800): dual specificity mitogen-activated protein kinase kinase 2 isoform X1 [K04369; EC 2.7.12.2]
- MAPK1 (105598233): mitogen-activated protein kinase 1 [K04371; EC 2.7.11.24]
- MAPK3 (105598850): mitogen-activated protein kinase 3 [K04371; EC 2.7.11.24]
- JAK2 (105584100): tyrosine-protein kinase JAK2 isoform X1 [K04447; EC 2.7.10.2]
- AKT3 (105574942): RAC-gamma serine/threonine-protein kinase isoform X1 [K04456; EC 2.7.11.1]
- AKT1 (105596769): RAC-alpha serine/threonine-protein kinase isoform X1 [K04456; EC 2.7.11.1]
- AKT2 (105597977): RAC-beta serine/threonine-protein kinase isoform X1 [K04456; EC 2.7.11.1]
- BCL2L1 (105582236): bcl-2-like protein 1 isoform X1 [K04570]
- RPS6KB2 (105577354): ribosomal protein S6 kinase beta-2 isoform X1 [K04688; EC 2.7.11.1]
- RPS6KB1 (105583339): ribosomal protein S6 kinase beta-1 isoform X1 [K04688; EC 2.7.11.1]
- STAT3 (105579724): signal transducer and activator of transcription 3 [K04692]
- IL6R (105593544): interleukin-6 receptor subunit alpha [K05055]
- ERBB2 (105579553): receptor tyrosine-protein kinase erbB-2 isoform X1 [K05083; EC 2.7.10.1]
- ERBB3 (105587314): receptor tyrosine-protein kinase erbB-3 isoform X1 [K05084; EC 2.7.10.1]
- IGF1R (105594004): insulin-like growth factor 1 receptor isoform X1 [K05087; EC 2.7.10.1]
- PDGFRB (105589876): platelet-derived growth factor receptor beta isoform X1 [K05089; EC 2.7.10.1]
- FGFR2 (105577985): fibroblast growth factor receptor 2 isoform X1 [K05093; EC 2.7.10.1]
- FGFR3 (105585485): fibroblast growth factor receptor 3 isoform X1 [K05094; EC 2.7.10.1]
- KDR (105591984): vascular endothelial growth factor receptor 2 isoform X1 [K05098; EC 2.7.10.1]
- MET (105598476): hepatocyte growth factor receptor isoform X1 [K05099; EC 2.7.10.1]
- AXL (105598014): tyrosine-protein kinase receptor UFO isoform X1 [K05115; EC 2.7.10.1]
- IL6 (105595383): interleukin-6 isoform X1 [K05405]
- VEGFA (105591224): vascular endothelial growth factor A isoform X1 [K05448]
- PDGFD (105588762): platelet-derived growth factor D isoform X1 [K05450]
- PDGFC (105597890): platelet-derived growth factor C isoform X1 [K05450]
- NRG1 (105579123): pro-neuregulin-1, membrane-bound isoform isoform X1 [K05455]
- NRG2 (105599874): pro-neuregulin-2, membrane-bound isoform isoform X1 [K05456]
- IGF1 (105573305): insulin-like growth factor I isoform X1 [K05459]
- HGF (105583213): hepatocyte growth factor isoform X1 [K05460]
- GAS6 (105584966): growth arrest-specific 6 [K05464]
- SRC (105582359): proto-oncogene tyrosine-protein kinase Src isoform X1 [K05704; EC 2.7.10.2]
- PLCG2 (105589398): LOW QUALITY PROTEIN: 1-phosphatidylinositol 4,5-bisphosphate phosphodiesterase gamma-2 [K05859; EC 3.1.4.11]
- 105585292: SHC-transforming protein 1 [K06279]
- 105585293: SHC-transforming protein 1 [K06279]
- SHC1 (105593504): SHC-transforming protein 1 isoform X1 [K06279]
- MTOR (105580870): serine/threonine-protein kinase mTOR isoform X1 [K07203; EC 2.7.11.1]
- EIF4EBP1 (105590788): eukaryotic translation initiation factor 4E-binding protein 1 [K07205]
- KRAS (105585038): GTPase KRas isoform X1 [K07827]
- NRAS (105596344): GTPase NRas isoform X1 [K07828]
- NF1 (105589413): neurofibromin isoform X1 [K08052]
- TGFA (105576539): protransforming growth factor alpha isoform X1 [K08774]
- ARAF (105590503): serine/threonine-protein kinase A-Raf [K08845; EC 2.7.11.1]
- FOXO3 (105581343): forkhead box protein O3 isoform X1 [K09408]
- GAB1 (105580774): GRB2-associated-binding protein 1 isoform X1 [K09593]
- JAK1 (105595926): tyrosine-protein kinase JAK1 [K11217; EC 2.7.10.2]
- BCL2L11 (105591145): bcl-2-like protein 11 isoform X1 [K16341]
- PDGFB (105572960): platelet-derived growth factor subunit B isoform X1 [K17386]
- SHC2 (105591876): LOW QUALITY PROTEIN: SHC-transforming protein 2 [K17447]
- SHC3 (105584282): SHC-transforming protein 3 isoform X1 [K17448]
- SHC4 (105588205): SHC-transforming protein 4 isoform X1 [K17449]
- FGF2 (105595795): fibroblast growth factor 2 [K18497]
- PRKCB (105586076): protein kinase C beta type isoform X1 [K19662; EC 2.7.11.13]
- PRKCG (105595654): protein kinase C gamma type [K19663; EC 2.7.11.13]
